Clusters of the STRING functional association network
Organism: Paracoccus contaminans

Bacterial secretion system: ARJ70447.1 (EscJ/YscJ/HrcJ family type III secretion inner membrane ring protein); ARJ70452.1 (EscR/YscR/HrcR family type III secretion system export apparatus prote); ARJ70453.1 (Hypothetical protein); ARJ70454.1 (Hypothetical protein); ARJ70461.1 (Hypothetical protein)
Mixed, incl. Coiled coil: ARJ70442.1 (Hypothetical protein); ARJ70443.1 (Hypothetical protein); ARJ70444.1 (Hypothetical protein); ARJ70445.1 (Hypothetical protein); ARJ70446.1 (Hypothetical protein); ARJ70448.1 (Hypothetical protein); ARJ70450.1 (Hypothetical protein)
Aminoacyl-tRNA synthetase: tyrS (tyrosine--tRNA ligase); fmt (methionyl-tRNA formyltransferase); gltX (glutamate--tRNA ligase); leuS (leucine--tRNA ligase); metG (methionine--tRNA ligase); pheS (phenylalanine--tRNA ligase subunit alpha); pheT (phenylalanine--tRNA ligase subunit beta); ileS (isoleucine--tRNA ligase); proS (proline--tRNA ligase); argS (DEAD/DEAH box helicase); gltX-2 (glutamate--tRNA ligase)
Mixed, incl. RTX calcium-binding nonapeptide repeat, and Two-component regulatory system: ARJ68842.1 (Phosphoglycerate mutase); ARJ68844.1 (Hypothetical protein); ARJ68845.1 (Hypothetical protein); ARJ68846.1 (GNAT family N-acetyltransferase); ARJ68848.1 (MarR family transcriptional regulator); ARJ68849.1 (DNA-binding response regulator); ARJ68906.1 (Hypothetical protein); ARJ68957.1 (Hypothetical protein); ARJ69238.1 (Hypothetical protein); ARJ69245.1 (Hypothetical protein); ARJ69300.1 (Hemolysin); ARJ69333.1 (Hypothetical protein); ARJ69648.1 (RTX toxin); ARJ69649.1 (Type I secretion system permease/ATPase); ARJ69922.1 (Hypothetical protein); ARJ70097.1 (Two-component sensor histidine kinase); ARJ70877.1 (Hypothetical protein); ARJ70100.1 (Hypothetical protein); ARJ70101.1 (Hypothetical protein); bpt (Arginyltransferase)
RTX calcium-binding nonapeptide repeat, and Membrane fusion protein, biotin-lipoyl like domain: ARJ68906.1 (Hypothetical protein); ARJ68957.1 (Hypothetical protein); ARJ69238.1 (Hypothetical protein); ARJ69245.1 (Hypothetical protein); ARJ69300.1 (Hemolysin); ARJ69333.1 (Hypothetical protein); ARJ69648.1 (RTX toxin); ARJ69649.1 (Type I secretion system permease/ATPase); ARJ69922.1 (Hypothetical protein); ARJ70877.1 (Hypothetical protein); ARJ70100.1 (Hypothetical protein); ARJ70101.1 (Hypothetical protein)
Peptidase M10 serralysin, C-terminal, and Membrane fusion protein, biotin-lipoyl like domain: ARJ69238.1 (Hypothetical protein); ARJ69333.1 (Hypothetical protein); ARJ69648.1 (RTX toxin); ARJ69649.1 (Type I secretion system permease/ATPase); ARJ69922.1 (Hypothetical protein)
Aminoacyl-tRNA synthetase, class I, conserved site: gltX (glutamate--tRNA ligase); leuS (leucine--tRNA ligase); ileS (isoleucine--tRNA ligase); proS (proline--tRNA ligase); argS (DEAD/DEAH box helicase); gltX-2 (glutamate--tRNA ligase)
Mixed, incl. Regulation of signaling, and Leucyltransferase activity: ARJ68842.1 (Phosphoglycerate mutase); ARJ68844.1 (Hypothetical protein); ARJ68845.1 (Hypothetical protein); ARJ68846.1 (GNAT family N-acetyltransferase); bpt (Arginyltransferase)
Mixed, incl. Nucleotide-diphospho-sugar transferases, and O-Antigen nucleotide sugar biosynthesis: ARJ70633.1 (Sugar ABC transporter substrate-binding protein); ARJ68816.1 (Phosphomannomutase); ARJ68850.1 (Glucose-1-phosphate thymidylyltransferase); ARJ68851.1 (dTDP-4-dehydrorhamnose reductase); ARJ68852.1 (dTDP-glucose 4,6-dehydratase); ARJ68853.1 (dTDP-4-dehydrorhamnose 3,5-epimerase); ARJ70703.1 (Sugar transferase); ARJ68955.1 (Hypothetical protein); ARJ68956.1 (Hypothetical protein); ARJ70707.1 (Succinoglycan biosynthesis protein exoa); ARJ68958.1 (Succinoglycan biosynthesis protein exom); ARJ68959.1 (Hypothetical protein); ARJ68961.1 (Hypothetical protein); ARJ68962.1 (Hypothetical protein); ARJ68963.1 (Hypothetical protein); ARJ68964.1 (Hypothetical protein); ARJ68965.1 (Hypothetical protein); ARJ68966.1 (Hypothetical protein); ARJ68967.1 (Hypothetical protein); ARJ68968.1 (Hypothetical protein); ARJ68969.1 (Hypothetical protein); ARJ68970.1 (Hypothetical protein); ARJ68971.1 (Hypothetical protein); ARJ68972.1 (Hypothetical protein); ARJ68973.1 (Hypothetical protein); ARJ68974.1 (Pyruvyl transferase); ARJ70742.1 (Hypothetical protein); ARJ69160.1 (Hypothetical protein); B0A89_05600 (Dehydrogenase); ARJ69207.1 (Hypothetical protein); ARJ69208.1 (Glycosyl transferase family 1); ARJ69209.1 (Hypothetical protein); ARJ69210.1 (MFS transporter); ARJ69298.1 (Hypothetical protein); ARJ69299.1 (Hypothetical protein); ARJ69367.1 (Hypothetical protein); B0A89_07950 (GTP cyclohydrolase II); ARJ69565.1 (UDP-glucose 6-dehydrogenase); ARJ69566.1 (UDP-glucuronate 5-epimerase); ARJ69596.1 (Hypothetical protein); glmM (Phosphoglucosamine mutase); ARJ69793.1 (UTP--glucose-1-phosphate uridylyltransferase); ARJ69794.1 (UDP-glucose 4-epimerase GalE); alaS (alanine--tRNA ligase); ARJ70144.1 (Hypothetical protein); ARJ70145.1 (Hypothetical protein); glmU (UDP-N-acetylglucosamine diphosphorylase/glucosamine-1-phosphate N-acet); glmS (Glutamine--fructose-6-phosphate transaminase (isomerizing)); ARJ70223.1 (Mannose-1-phosphate guanylyltransferase/mannose-6-phosphate isomerase); ARJ70245.1 (UDP-N-acetylglucosamine 2-epimerase (non-hydrolyzing)); ARJ70246.1 (Hypothetical protein); ARJ70247.1 (Hypothetical protein); ARJ70465.1 (Hypothetical protein); ARJ70933.1 (NAD-dependent dehydratase)
Mixed, incl. O-Antigen nucleotide sugar biosynthesis, and Glycosyltransferase 2-like: ARJ70633.1 (Sugar ABC transporter substrate-binding protein); ARJ68816.1 (Phosphomannomutase); ARJ68850.1 (Glucose-1-phosphate thymidylyltransferase); ARJ68851.1 (dTDP-4-dehydrorhamnose reductase); ARJ68852.1 (dTDP-glucose 4,6-dehydratase); ARJ68853.1 (dTDP-4-dehydrorhamnose 3,5-epimerase); ARJ70703.1 (Sugar transferase); ARJ68955.1 (Hypothetical protein); ARJ68956.1 (Hypothetical protein); ARJ70707.1 (Succinoglycan biosynthesis protein exoa); ARJ68958.1 (Succinoglycan biosynthesis protein exom); ARJ68959.1 (Hypothetical protein); ARJ68961.1 (Hypothetical protein); ARJ68962.1 (Hypothetical protein); ARJ68963.1 (Hypothetical protein); ARJ68964.1 (Hypothetical protein); ARJ68965.1 (Hypothetical protein); ARJ68966.1 (Hypothetical protein); ARJ68967.1 (Hypothetical protein); ARJ68968.1 (Hypothetical protein); ARJ68969.1 (Hypothetical protein); ARJ68970.1 (Hypothetical protein); ARJ68971.1 (Hypothetical protein); ARJ68972.1 (Hypothetical protein); ARJ68973.1 (Hypothetical protein); ARJ68974.1 (Pyruvyl transferase); ARJ70742.1 (Hypothetical protein); ARJ69160.1 (Hypothetical protein); B0A89_05600 (Dehydrogenase); ARJ69298.1 (Hypothetical protein); ARJ69299.1 (Hypothetical protein); ARJ69367.1 (Hypothetical protein); B0A89_07950 (GTP cyclohydrolase II); ARJ69565.1 (UDP-glucose 6-dehydrogenase); ARJ69566.1 (UDP-glucuronate 5-epimerase); ARJ69596.1 (Hypothetical protein); glmM (Phosphoglucosamine mutase); ARJ69793.1 (UTP--glucose-1-phosphate uridylyltransferase); ARJ69794.1 (UDP-glucose 4-epimerase GalE); alaS (alanine--tRNA ligase); glmU (UDP-N-acetylglucosamine diphosphorylase/glucosamine-1-phosphate N-acet); glmS (Glutamine--fructose-6-phosphate transaminase (isomerizing)); ARJ70223.1 (Mannose-1-phosphate guanylyltransferase/mannose-6-phosphate isomerase); ARJ70245.1 (UDP-N-acetylglucosamine 2-epimerase (non-hydrolyzing)); ARJ70246.1 (Hypothetical protein); ARJ70247.1 (Hypothetical protein); ARJ70465.1 (Hypothetical protein); ARJ70933.1 (NAD-dependent dehydratase)
Mixed, incl. O-Antigen nucleotide sugar biosynthesis, and Glycosyltransferase 2-like: ARJ70633.1 (Sugar ABC transporter substrate-binding protein); ARJ68816.1 (Phosphomannomutase); ARJ68850.1 (Glucose-1-phosphate thymidylyltransferase); ARJ68851.1 (dTDP-4-dehydrorhamnose reductase); ARJ68852.1 (dTDP-glucose 4,6-dehydratase); ARJ68853.1 (dTDP-4-dehydrorhamnose 3,5-epimerase); ARJ70703.1 (Sugar transferase); ARJ68955.1 (Hypothetical protein); ARJ70707.1 (Succinoglycan biosynthesis protein exoa); ARJ68958.1 (Succinoglycan biosynthesis protein exom); ARJ68959.1 (Hypothetical protein); ARJ68961.1 (Hypothetical protein); ARJ68962.1 (Hypothetical protein); ARJ68963.1 (Hypothetical protein); ARJ68964.1 (Hypothetical protein); ARJ68965.1 (Hypothetical protein); ARJ68966.1 (Hypothetical protein); ARJ68967.1 (Hypothetical protein); ARJ68968.1 (Hypothetical protein); ARJ68969.1 (Hypothetical protein); ARJ68970.1 (Hypothetical protein); ARJ68971.1 (Hypothetical protein); ARJ68972.1 (Hypothetical protein); ARJ68973.1 (Hypothetical protein); ARJ68974.1 (Pyruvyl transferase); ARJ69298.1 (Hypothetical protein); ARJ69299.1 (Hypothetical protein); ARJ69367.1 (Hypothetical protein); B0A89_07950 (GTP cyclohydrolase II); ARJ69565.1 (UDP-glucose 6-dehydrogenase); ARJ69566.1 (UDP-glucuronate 5-epimerase); glmM (Phosphoglucosamine mutase); ARJ69793.1 (UTP--glucose-1-phosphate uridylyltransferase); ARJ69794.1 (UDP-glucose 4-epimerase GalE); glmU (UDP-N-acetylglucosamine diphosphorylase/glucosamine-1-phosphate N-acet); glmS (Glutamine--fructose-6-phosphate transaminase (isomerizing)); ARJ70223.1 (Mannose-1-phosphate guanylyltransferase/mannose-6-phosphate isomerase); ARJ70245.1 (UDP-N-acetylglucosamine 2-epimerase (non-hydrolyzing)); ARJ70246.1 (Hypothetical protein); ARJ70247.1 (Hypothetical protein); ARJ70465.1 (Hypothetical protein); ARJ70933.1 (NAD-dependent dehydratase)
Mixed, incl. Polysaccharide biosynthetic process, and Protein serine/threonine/tyrosine kinase activity: ARJ70633.1 (Sugar ABC transporter substrate-binding protein); ARJ70703.1 (Sugar transferase); ARJ68955.1 (Hypothetical protein); ARJ70707.1 (Succinoglycan biosynthesis protein exoa); ARJ68958.1 (Succinoglycan biosynthesis protein exom); ARJ68959.1 (Hypothetical protein); ARJ68961.1 (Hypothetical protein); ARJ68962.1 (Hypothetical protein); ARJ68963.1 (Hypothetical protein); ARJ68964.1 (Hypothetical protein); ARJ68965.1 (Hypothetical protein); ARJ68966.1 (Hypothetical protein); ARJ68967.1 (Hypothetical protein); ARJ68968.1 (Hypothetical protein); ARJ68969.1 (Hypothetical protein); ARJ68970.1 (Hypothetical protein); ARJ68971.1 (Hypothetical protein); ARJ68972.1 (Hypothetical protein); ARJ68973.1 (Hypothetical protein); ARJ68974.1 (Pyruvyl transferase); ARJ70465.1 (Hypothetical protein)
Mixed, incl. Bacterial sugar transferase, and Protein serine/threonine/tyrosine kinase activity: ARJ70633.1 (Sugar ABC transporter substrate-binding protein); ARJ70703.1 (Sugar transferase); ARJ68955.1 (Hypothetical protein); ARJ70707.1 (Succinoglycan biosynthesis protein exoa); ARJ68958.1 (Succinoglycan biosynthesis protein exom); ARJ68959.1 (Hypothetical protein); ARJ68961.1 (Hypothetical protein); ARJ68962.1 (Hypothetical protein); ARJ68963.1 (Hypothetical protein); ARJ68964.1 (Hypothetical protein); ARJ68965.1 (Hypothetical protein); ARJ68966.1 (Hypothetical protein); ARJ68967.1 (Hypothetical protein); ARJ68969.1 (Hypothetical protein); ARJ70465.1 (Hypothetical protein)
Glycosyltransferase 2-like, and Glycoside hydrolase family 16: ARJ70707.1 (Succinoglycan biosynthesis protein exoa); ARJ68958.1 (Succinoglycan biosynthesis protein exom); ARJ68967.1 (Hypothetical protein); ARJ68969.1 (Hypothetical protein); ARJ70465.1 (Hypothetical protein)
Protein serine/threonine/tyrosine kinase activity, and Glutamine amidotransferase domain: ARJ68961.1 (Hypothetical protein); ARJ68962.1 (Hypothetical protein); ARJ68963.1 (Hypothetical protein); ARJ68964.1 (Hypothetical protein); ARJ68965.1 (Hypothetical protein)
Mixed, incl. Acyltransferase family, and Polysaccharide pyruvyl transferase: ARJ68968.1 (Hypothetical protein); ARJ68970.1 (Hypothetical protein); ARJ68971.1 (Hypothetical protein); ARJ68972.1 (Hypothetical protein); ARJ68973.1 (Hypothetical protein); ARJ68974.1 (Pyruvyl transferase)
O-Antigen nucleotide sugar biosynthesis, and Glycosyl transferase family 2: ARJ68816.1 (Phosphomannomutase); ARJ68850.1 (Glucose-1-phosphate thymidylyltransferase); ARJ68851.1 (dTDP-4-dehydrorhamnose reductase); ARJ68852.1 (dTDP-glucose 4,6-dehydratase); ARJ68853.1 (dTDP-4-dehydrorhamnose 3,5-epimerase); ARJ69298.1 (Hypothetical protein); ARJ69299.1 (Hypothetical protein); ARJ69367.1 (Hypothetical protein); glmM (Phosphoglucosamine mutase); ARJ69793.1 (UTP--glucose-1-phosphate uridylyltransferase); ARJ69794.1 (UDP-glucose 4-epimerase GalE); glmU (UDP-N-acetylglucosamine diphosphorylase/glucosamine-1-phosphate N-acet); glmS (Glutamine--fructose-6-phosphate transaminase (isomerizing)); ARJ70223.1 (Mannose-1-phosphate guanylyltransferase/mannose-6-phosphate isomerase); ARJ70245.1 (UDP-N-acetylglucosamine 2-epimerase (non-hydrolyzing)); ARJ70246.1 (Hypothetical protein); ARJ70247.1 (Hypothetical protein)
Polyketide sugar unit biosynthesis, and Glycosyltransferase Family 4: ARJ68850.1 (Glucose-1-phosphate thymidylyltransferase); ARJ68851.1 (dTDP-4-dehydrorhamnose reductase); ARJ68852.1 (dTDP-glucose 4,6-dehydratase); ARJ68853.1 (dTDP-4-dehydrorhamnose 3,5-epimerase); ARJ69298.1 (Hypothetical protein); ARJ69299.1 (Hypothetical protein)
Nucleotidyl transferase, and Alpha-D-phosphohexomutase superfamily: ARJ68816.1 (Phosphomannomutase); glmM (Phosphoglucosamine mutase); ARJ69793.1 (UTP--glucose-1-phosphate uridylyltransferase); ARJ69794.1 (UDP-glucose 4-epimerase GalE); glmU (UDP-N-acetylglucosamine diphosphorylase/glucosamine-1-phosphate N-acet); glmS (Glutamine--fructose-6-phosphate transaminase (isomerizing)); ARJ70223.1 (Mannose-1-phosphate guanylyltransferase/mannose-6-phosphate isomerase)
Mixed, incl. DHHA1 domain, and Cyclase activity: ARJ70742.1 (Hypothetical protein); ARJ69160.1 (Hypothetical protein); B0A89_05600 (Dehydrogenase); ARJ69596.1 (Hypothetical protein); alaS (alanine--tRNA ligase)
Mixed, incl. Glycosyl transferases group 1, and Phosphotransferase activity, for other substituted phosphate groups: ARJ69207.1 (Hypothetical protein); ARJ69208.1 (Glycosyl transferase family 1); ARJ69209.1 (Hypothetical protein); ARJ69210.1 (MFS transporter); ARJ70144.1 (Hypothetical protein); ARJ70145.1 (Hypothetical protein)
Mixed, incl. Cell Wall Hydrolase, and Hexokinase activity: B0A89_04235 (alpha-D-glucose phosphate-specific phosphoglucomutase); B0A89_05685 (Glycosyl transferase family 1); B0A89_05990 (Efflux transporter periplasmic adaptor subunit); cutC (Copper homeostasis protein CutC); ARJ69672.1 (Hypothetical protein); B0A89_11665 (Hypothetical protein)
Mostly uncharacterized, incl. Spore wall, and Domain of unknown function DUF2382: ARJ69013.1 (Hypothetical protein); ARJ69376.1 (Hypothetical protein); ARJ70767.1 (Hypothetical protein); ARJ69525.1 (Hypothetical protein); ARJ70808.1 (Manganese catalase); ARJ69942.1 (Hypothetical protein); ARJ69943.1 (Hypothetical protein); ARJ69944.1 (Hypothetical protein); ARJ69945.1 (Lysophospholipase); ARJ69951.1 (Hypothetical protein); ARJ69952.1 (Hypothetical protein); ARJ69956.1 (Glutathione-dependent formaldehyde dehydrogenase); ARJ70861.1 (Hypothetical protein); ARJ70008.1 (Hypothetical protein); ARJ70092.1 (Site-specific DNA-methyltransferase); ARJ70167.1 (Hypothetical protein); B0A89_12550 (Zinc ABC transporter); ARJ70334.1 (Ferredoxin); ARJ70335.1 (Hypothetical protein); ARJ70930.1 (Coenzyme F420 hydrogenase); ARJ70493.1 (Polysaccharide pyruvyl transferase); ARJ70494.1 (Oxidoreductase); ARJ70931.1 (L-iditol 2-dehydrogenase); ARJ70495.1 (Hypothetical protein); B0A89_13510 (Beta-xylosidase); ARJ70498.1 (Hypothetical protein); ARJ70499.1 (Nucleoside-diphosphate-sugar epimerase); ARJ70500.1 (CDP-paratose 2-epimerase); ARJ70932.1 (Glycosyl transferase family 1); ARJ70501.1 (Glycosyltransferase); ARJ70502.1 (Hypothetical protein); ARJ70503.1 (Glycosyltransferase)
Mixed, incl. Spore wall, and Domain of unknown function DUF2382: ARJ69376.1 (Hypothetical protein); ARJ70767.1 (Hypothetical protein); ARJ69525.1 (Hypothetical protein); ARJ70808.1 (Manganese catalase); ARJ69951.1 (Hypothetical protein); ARJ69952.1 (Hypothetical protein); ARJ69956.1 (Glutathione-dependent formaldehyde dehydrogenase); ARJ70861.1 (Hypothetical protein); ARJ70008.1 (Hypothetical protein); ARJ70167.1 (Hypothetical protein); ARJ70930.1 (Coenzyme F420 hydrogenase); ARJ70493.1 (Polysaccharide pyruvyl transferase); ARJ70494.1 (Oxidoreductase); ARJ70931.1 (L-iditol 2-dehydrogenase); ARJ70495.1 (Hypothetical protein); B0A89_13510 (Beta-xylosidase); ARJ70498.1 (Hypothetical protein); ARJ70499.1 (Nucleoside-diphosphate-sugar epimerase); ARJ70500.1 (CDP-paratose 2-epimerase); ARJ70932.1 (Glycosyl transferase family 1); ARJ70501.1 (Glycosyltransferase); ARJ70502.1 (Hypothetical protein); ARJ70503.1 (Glycosyltransferase)
Mixed, incl. Spore wall, and tRNA wobble uridine modification: ARJ70008.1 (Hypothetical protein); ARJ70167.1 (Hypothetical protein); ARJ70930.1 (Coenzyme F420 hydrogenase); ARJ70493.1 (Polysaccharide pyruvyl transferase); ARJ70494.1 (Oxidoreductase); ARJ70931.1 (L-iditol 2-dehydrogenase); ARJ70495.1 (Hypothetical protein); B0A89_13510 (Beta-xylosidase); ARJ70499.1 (Nucleoside-diphosphate-sugar epimerase); ARJ70500.1 (CDP-paratose 2-epimerase); ARJ70932.1 (Glycosyl transferase family 1); ARJ70501.1 (Glycosyltransferase); ARJ70502.1 (Hypothetical protein); ARJ70503.1 (Glycosyltransferase)
Spore wall, and NmrA-like family: ARJ70499.1 (Nucleoside-diphosphate-sugar epimerase); ARJ70500.1 (CDP-paratose 2-epimerase); ARJ70932.1 (Glycosyl transferase family 1); ARJ70501.1 (Glycosyltransferase); ARJ70502.1 (Hypothetical protein)
Mixed, incl. Polysaccharide pyruvyl transferase, and Alcohol dehydrogenase (NAD+) activity: ARJ70930.1 (Coenzyme F420 hydrogenase); ARJ70493.1 (Polysaccharide pyruvyl transferase); ARJ70494.1 (Oxidoreductase); ARJ70931.1 (L-iditol 2-dehydrogenase); ARJ70495.1 (Hypothetical protein)
Mixed, incl. Domain of unknown function DUF2382, and Catalase activity: ARJ69376.1 (Hypothetical protein); ARJ70767.1 (Hypothetical protein); ARJ70808.1 (Manganese catalase); ARJ69951.1 (Hypothetical protein); ARJ69952.1 (Hypothetical protein); ARJ70861.1 (Hypothetical protein)
Mixed, incl. Domain of unknown function (DUF305), and DNA methylase, N-4 cytosine-specific, conserved site: ARJ69013.1 (Hypothetical protein); ARJ70092.1 (Site-specific DNA-methyltransferase); B0A89_12550 (Zinc ABC transporter); ARJ70334.1 (Ferredoxin); ARJ70335.1 (Hypothetical protein)
Mixed, incl. NAD-dependent epimerase/dehydratase, and Peptidase M24: ARJ68323.1 (Twin-arginine translocation pathway signal); ARJ68324.1 (Hypothetical protein); ARJ68326.1 (CPBP family intramembrane metalloprotease); ARJ68327.1 (Glycoside hydrolase); ARJ70587.1 (X-Pro aminopeptidase); ARJ68330.1 (Hypothetical protein); ARJ70642.1 (Glycerol acyltransferase); ARJ68593.1 (Hypothetical protein); ARJ68951.1 (NAD-dependent dehydratase); ARJ70706.1 (Glycosyl transferase); ARJ68952.1 (Hypothetical protein); ARJ68953.1 (NAD-dependent dehydratase); ARJ69737.1 (Hypothetical protein); ARJ69738.1 (Hypothetical protein); ARJ69739.1 (Hypothetical protein)
NAD-dependent epimerase/dehydratase, and Phosphate acyltransferases: ARJ70642.1 (Glycerol acyltransferase); ARJ68951.1 (NAD-dependent dehydratase); ARJ70706.1 (Glycosyl transferase); ARJ68952.1 (Hypothetical protein); ARJ68953.1 (NAD-dependent dehydratase)
Mixed, incl. Peptidase M24, and Protein processing: ARJ68323.1 (Twin-arginine translocation pathway signal); ARJ68324.1 (Hypothetical protein); ARJ68326.1 (CPBP family intramembrane metalloprotease); ARJ68327.1 (Glycoside hydrolase); ARJ70587.1 (X-Pro aminopeptidase); ARJ68330.1 (Hypothetical protein); ARJ68593.1 (Hypothetical protein)
Mostly uncharacterized, incl. Cellular response to DNA damage stimulus, and Amino acid transport: ARJ70630.1 (Hypothetical protein); ARJ70640.1 (Hypothetical protein); ARJ68594.1 (Multidrug ABC transporter ATP-binding protein); ARJ68595.1 (Hypothetical protein); ARJ68667.1 (Hypothetical protein); ARJ68740.1 (AsnC family transcriptional regulator); ARJ68741.1 (MATE family efflux transporter); ARJ68756.1 (LysR family transcriptional regulator); ARJ68757.1 (DUF4126 domain-containing protein); ARJ70674.1 (EamA family transporter); B0A89_03230 (ABC transporter); ARJ68790.1 (Hypothetical protein); ARJ68809.1 (Neutral zinc metallopeptidase); ARJ68812.1 (Sulfurase); engB (YihA family ribosome biogenesis GTP-binding protein); ARJ69063.1 (Metallophosphoesterase); B0A89_04925 (DNA ligase-associated DEXH box helicase); ARJ69065.1 (DNA ligase-associated DEXH box helicase); ARJ69066.1 (EamA family transporter); mobA (Hypothetical protein); ARJ69067.1 (Hypothetical protein); ARJ69068.1 (Preprotein translocase subunit TatB); ARJ69069.1 (Malate transporter); ARJ69075.1 (FAD-dependent oxidoreductase); ARJ69076.1 (Oxidoreductase); ARJ69087.1 (Hypothetical protein); valS (valine--tRNA ligase); ARJ70734.1 (Hypothetical protein); msrP (Mononuclear molybdenum enzyme YedY); msrQ (Hypothetical protein); ARJ70748.1 (Diguanylate cyclase); ARJ69222.1 (Amino acid transporter); ARJ69223.1 (RNA pseudouridine synthase); ARJ69224.1 (Hypothetical protein); ARJ69229.1 (DoxX family protein); ARJ69296.1 (Penicillin-binding protein 1C); ARJ69297.1 (Alpha-2-macroglobulin); ARJ69538.1 (EamA family transporter); ARJ69540.1 (Folate-binding protein YgfZ); ARJ69541.1 (ABC transporter ATP-binding protein); ARJ69574.1 (Lytic transglycosylase); ARJ69756.1 (Hypothetical protein); ARJ69829.1 (YciE/YciF family protein); ARJ69831.1 (Hypothetical protein); ARJ69836.1 (Hypothetical protein); ARJ69837.1 (Hypothetical protein); ARJ69838.1 (Hypothetical protein); ARJ69840.1 (Transcriptional regulator); ARJ69841.1 (Hypothetical protein); ARJ69877.1 (Protein dehydratase); ARJ69878.1 (Flavin monoamine oxidase); ARJ69879.1 (Hypothetical protein); ARJ70857.1 (Hypothetical protein); ARJ69880.1 (DUF4169 domain-containing protein); ARJ69881.1 (Hypothetical protein); ARJ69882.1 (YebC/PmpR family DNA-binding transcriptional regulator); ARJ69883.1 (Amino acid transporter); ku (Ku protein); ARJ70001.1 (DNA ligase D)
Mostly uncharacterized, incl. Protein YciF, and DNA ligase (ATP) activity: ARJ70630.1 (Hypothetical protein); ARJ68594.1 (Multidrug ABC transporter ATP-binding protein); ARJ68595.1 (Hypothetical protein); ARJ68667.1 (Hypothetical protein); ARJ68740.1 (AsnC family transcriptional regulator); ARJ68741.1 (MATE family efflux transporter); B0A89_03230 (ABC transporter); ARJ68790.1 (Hypothetical protein); ARJ68809.1 (Neutral zinc metallopeptidase); ARJ68812.1 (Sulfurase); engB (YihA family ribosome biogenesis GTP-binding protein); ARJ69063.1 (Metallophosphoesterase); B0A89_04925 (DNA ligase-associated DEXH box helicase); ARJ69065.1 (DNA ligase-associated DEXH box helicase); ARJ69066.1 (EamA family transporter); mobA (Hypothetical protein); ARJ69067.1 (Hypothetical protein); ARJ69068.1 (Preprotein translocase subunit TatB); ARJ69069.1 (Malate transporter); ARJ69087.1 (Hypothetical protein); valS (valine--tRNA ligase); ARJ70734.1 (Hypothetical protein); msrP (Mononuclear molybdenum enzyme YedY); msrQ (Hypothetical protein); ARJ70748.1 (Diguanylate cyclase); ARJ69222.1 (Amino acid transporter); ARJ69223.1 (RNA pseudouridine synthase); ARJ69224.1 (Hypothetical protein); ARJ69229.1 (DoxX family protein); ARJ69296.1 (Penicillin-binding protein 1C); ARJ69297.1 (Alpha-2-macroglobulin); ARJ69756.1 (Hypothetical protein); ARJ69829.1 (YciE/YciF family protein); ARJ69831.1 (Hypothetical protein); ARJ69836.1 (Hypothetical protein); ARJ69837.1 (Hypothetical protein); ARJ69838.1 (Hypothetical protein); ARJ69840.1 (Transcriptional regulator); ARJ69841.1 (Hypothetical protein); ku (Ku protein); ARJ70001.1 (DNA ligase D)
Mixed, incl. Protein YciF, and DNA ligase (ATP) activity: ARJ70630.1 (Hypothetical protein); ARJ68594.1 (Multidrug ABC transporter ATP-binding protein); ARJ68595.1 (Hypothetical protein); ARJ68667.1 (Hypothetical protein); ARJ69063.1 (Metallophosphoesterase); B0A89_04925 (DNA ligase-associated DEXH box helicase); ARJ69065.1 (DNA ligase-associated DEXH box helicase); ARJ69066.1 (EamA family transporter); mobA (Hypothetical protein); ARJ69067.1 (Hypothetical protein); ARJ69068.1 (Preprotein translocase subunit TatB); ARJ69069.1 (Malate transporter); ARJ69829.1 (YciE/YciF family protein); ARJ69840.1 (Transcriptional regulator); ARJ69841.1 (Hypothetical protein); ku (Ku protein); ARJ70001.1 (DNA ligase D)
